Organism: Catharanthus roseus
Source: CroseusCyc enzyme list, placed on PMN pathways by enzyme name (computationally predicted pathway/genome database)

Reactions in order:
1. ATP + L-methionine + H2O => S-adenosyl-L-methionine + phosphate + diphosphate (EC 2.5.1.6)
   enzyme: methionine adenosyltransferase, encoded by CRO_134239, CRO_102842, CRO_137587, CRO_124723, CRO_106244
2. S-adenosyl-L-methionine => 3 H+ + L-nicotianamine + 3 S-methyl-5'-thioadenosine (EC 2.5.1.43)
   enzyme: nicotianamine synthase, encoded by CRO_133720
3. L-nicotianamine + 2-oxoglutarate <=> L-glutamate + 3''-deamino-3''-oxonicotianamine (EC 2.6.1.80)
   no enzyme is linked to this step in the database
4. 3''-deamino-3''-oxonicotianamine + NAD(P)H + H+ => 2'-deoxymugineate + NAD(P)+ (EC 1.1.1.285)
   no enzyme is linked to this step in the database

Genes (6): CRO_134239, CRO_102842, CRO_137587, CRO_124723, CRO_106244, CRO_133720

Pathway name: 2'-deoxymugineic acid phytosiderophore biosynthesis

Identifier: PWY-5912
Synonyms: DMA biosynthesis; Fe acquisition; iron acquisition; strategy II Fe-acquisition
Pathway class: Siderophore and Metallophore Biosynthesis
Linked pathways: 2'-deoxymugineate -> iron reduction and absorption -> Fe(III)-phytosiderophore transport -> hydroxylated mugineic acid phytosiderophore biosynthesis
Expected taxonomic range: Poaceae
Expected taxonomic range: Poaceae
References: PMID 16926158, 18034312, 15781441, 17951455, 11346963

Summary (from the reference record of this pathway):
Higher plants display different mechanisms of iron absorption the dicots and non-grass monocots extrude both protons and reducing substances from the roots and increase ferric reductases activity in the root plasma membrane in response to Fe deficiency referred to as Strategy I or iron reduction and absorption. The graminaceous monocots or Strategy II plants solubilize Fe by secreting phytosiderophores or mugineate's as seen in Fe(III)-phytosiderophore transport. The uptake is said to be facilitated by a putative transporter for the phytosiderophore-ferric Fe(III)-PS complex without a reduction process. The secreted mugineate's solubilize Fe3+ in the rhizosphere and is reabsorbed as Fe(III)-MA complex into the root plasma membrane [PMID 15781441]. Among the grasses rice is the least efficient in Fe uptake and is prone to Fe deficiency. A mutant isolated with a defective nicotianamine transferase 1 NAAT enzyme exhibited higher Fe accumulation, it is shown that the interruption of MA biosynthesis increases the plant's potential to trigger latent Fe-accumulation systems in rice [PMID 17951455]. NAS and NAATactivities have to increase for a corresponding increase in the secretion of MA's in Fe-deficient plants. Metabolic engineering of these enzymes in Fe-deficient crops is a desired goal in agricultural biotechnology. Hordeum vulgare is resistant to Fe deficiency and most of the genes and corresponding enzymes of mugineate biosynthetic pathway have been isolated and characterized [PMID 11346963]. All these enzymes are expressed in roots of Fe-deficient plants.
